Carbohydrates and related molecules in Dictyoglomus turgidum DSM 6724
Subsystem of EMBL GEMs Dictyoglomus turgidum DSM 6724, a genome-scale metabolic model of Dictyoglomus turgidum DSM 6724. It holds 4 reactions and 4 genes.
The model file names no subsystems; reactions are grouped by the subsystem or pathway that their identifiers have in BiGG, VMH, KEGG or MetaCyc, so a group may be only a fragment of its pathway.

- 3 H2O + Alpha L Arabinan => 3 L-Arabinose in the extracellular space. Alpha N arabinofuranosidase, encoded by YP_002353621.1 or YP_002353625.1.
- Beta D glucose 6 phosphate <=> Beta D Glucose 1 phosphate in the cytosol. B phosphoglucomutase (EC 5.4.2.6), encoded by YP_002352375.1.
- H2O + Salicin 6-phosphate => D-Glucose 6-phosphate + 2 Hydroxymethyl phenol in the cytosol. Salicin 6 phosphate glucohydrolase (EC 3.2.1.86), encoded by YP_002353563.1.
- Flavin adenine dinucleotide oxidized + D-Sorbitol <=> Flavin adenine dinucleotide reduced + L Sorbose in the cytosol. D sorbitol dehydrogenase (EC 1.1.99.21), no gene assigned.